Pathway: Glyoxylate and dicarboxylate metabolism - Oleidesulfovibrio alaskensis
KEGG pathway dde00630
Organism: Oleidesulfovibrio alaskensis (Prokaryotes > Bacteria > Thermodesulfobacteriota > Oleidesulfovibrio)
Genes are placed on KEGG's reference pathway by orthology. The organism may not use every step.
Class: Metabolism > Carbohydrate metabolism

Reactions:
  2-Phosphoglycolate => Glycolate. 2-Phosphoglycolate + H2O <=> Glycolate + Orthophosphate (R01334, EC 3.1.3.18). Catalysed by phosphoglycolate phosphatase: Dde_2190, Dde_2173.
  Glycolate + Oxygen <=> Glyoxylate + Hydrogen peroxide (R00475, EC 1.1.3.15). Catalysed by glycolate dehydrogenase FAD-linked subunit: Dde_1087, Dde_3239, Dde_0182; glycolate dehydrogenase iron-sulfur subunit: Dde_3240, Dde_1085.
  Glycine => L-Serine. 5,10-Methylenetetrahydrofolate + Glycine + H2O <=> Tetrahydrofolate + L-Serine (R00945, EC 2.1.2.1). Catalysed by glycine hydroxymethyltransferase: Dde_2432.
  Hydroxypyruvate => D-Glycerate. D-Glycerate + NAD+ <=> Hydroxypyruvate + NADH + H+ (R01388, EC 1.1.1.29). Catalysed by glycerate dehydrogenase: Dde_1681.
  Glycine => Ammonia. Glycine + Tetrahydrofolate + NAD+ <=> 5,10-Methylenetetrahydrofolate + Ammonia + CO2 + NADH + H+ (R01221, EC 1.4.1.27). Catalysed by glycine cleavage system P protein (glycine dehydrogenase) subunit 1: Dde_1692; glycine cleavage system P protein (glycine dehydrogenase) subunit 2: Dde_1691; dihydrolipoyl dehydrogenase: Dde_1690; glycine cleavage system T protein (aminomethyltransferase): Dde_1996; glycine cleavage system H protein: Dde_1693.
  Citrate <=> cis-Aconitate. Citrate <=> cis-Aconitate + H2O (R01325, EC 4.2.1.3). Catalysed by aconitate hydratase: Dde_1406.
  cis-Aconitate <=> Isocitrate. Isocitrate <=> cis-Aconitate + H2O (R01900, EC 4.2.1.3). Catalysed by aconitate hydratase: Dde_1406.
  (S)-Malate <=> Glyoxylate. (S)-Malate + CoA <=> Acetyl-CoA + H2O + Glyoxylate (R00472, EC 2.3.3.9). Catalysed by malate synthase: Dde_1174.
  Formate <=> CO2. Formate + NAD+ <=> H+ + CO2 + NADH (R00519, EC 1.17.1.9). Catalysed by formate dehydrogenase major subunit: Dde_0813, Dde_3512, Dde_3513, Dde_0717; formate dehydrogenase iron-sulfur subunit: Dde_0812, Dde_3514, Dde_0718, Dde_0652; formate dehydrogenase subunit gamma: Dde_0680.
  Glycolate => Glyoxylate. Glycolate + Acceptor <=> Glyoxylate + Reduced acceptor (R00476, EC 1.1.99.14). Catalysed by glycolate dehydrogenase FAD-linked subunit: Dde_1087, Dde_3239, Dde_0182; glycolate dehydrogenase iron-sulfur subunit: Dde_3240, Dde_1085.
  Glycolate <=> Glyoxylate. Glycolate + NAD+ <=> Glyoxylate + NADH + H+ (R00717, EC 1.1.1.29). Catalysed by glycerate dehydrogenase: Dde_1681.
  L-Glutamate => L-Glutamine. ATP + L-Glutamate + Ammonia <=> ADP + Orthophosphate + L-Glutamine (R00253, EC 6.3.1.2). Catalysed by glutamine synthetase: Dde_0102, Dde_0104.
  D-Glycerate => 2-Phospho-D-glycerate. D-Glycerate + ATP <=> 2-Phospho-D-glycerate + ADP (R08572, EC 2.7.1.165). Catalysed by glycerate 2-kinase: Dde_2751.
  Acetate => Acetyl-CoA. ATP + Acetate + CoA <=> AMP + Diphosphate + Acetyl-CoA (R00235, EC 6.2.1.1). Catalysed by acetyl-CoA synthetase: Dde_2823, Dde_2317, Dde_3207.

Compounds on the reference map, across all species:
Oxygen; CO2; Ammonia; Pyruvate; Acetyl-CoA; L-Glutamate; 2-Oxoglutarate; Hydrogen peroxide; Acetate; Oxaloacetate; Glycine; Succinate; Glyoxylate; Formate; L-Glutamine; L-Serine; Succinyl-CoA; Propanoyl-CoA; Glycerone phosphate; Butanoyl-CoA; (S)-Malate; Citrate; Glycolate; Hydroxypyruvate; 3-Phospho-D-glycerate; Oxalate; D-Glycerate; Glycolaldehyde; Isocitrate; Oxalyl-CoA; Acetoacetyl-CoA; cis-Aconitate; meso-Tartaric acid; 2-Phospho-D-glycerate; (S)-Methylmalonyl-CoA; Formyl-CoA; Crotonoyl-CoA; Pentanoyl-CoA; (R,R)-Tartaric acid; Dihydroxyfumarate; 2-Phosphoglycolate; 4-Hydroxy-2-oxoglutarate; 2-Hydroxy-3-oxopropanoate; D-Ribulose 1,5-bisphosphate; (R)-Methylmalonyl-CoA; Ethylene glycol; Mesaconate; 3-Ethylmalate; 3-Oxalomalate; 3-Propylmalate; Formyl phosphate; 2-Hydroxy-3-oxoadipate; 2-Hydroxy-3-oxosuccinate; trans-2,3-Epoxysuccinate; (R)-3-Hydroxybutanoyl-CoA; L-threo-3-Methylaspartate; L-Malyl-CoA; L-erythro-3-Methylmalyl-CoA; 2-Methylfumaryl-CoA; N-Formylderivatives; (2S)-Ethylmalonyl-CoA; (2S)-Methylsuccinyl-CoA; (2R)-Ethylmalonyl-CoA; D-Ribulose 1-phosphate

Modules complete in this genome:
  Glycine cleavage system (M00621)

Related pathways:
  Glycolysis / Gluconeogenesis; Citrate cycle (TCA cycle); Pentose phosphate pathway; Ascorbate and aldarate metabolism; Fatty acid degradation; Purine metabolism; Alanine, aspartate and glutamate metabolism; Glycine, serine and threonine metabolism; Pyruvate metabolism; Vitamin B6 metabolism; Nitrogen metabolism
